Glyoxylate cycle in Thermochaetoides thermophila DSM 1495

Class: Carbohydrate metabolism. Proteins placed by automatic annotation (unreviewed entries).

Sub-pathway: (S)-malate from isocitrate
Step 2 of 2: malate synthase (EC 2.3.3.9). Genes: CTHT_0012510 (G0S166)
  glyoxylate + acetyl-CoA + H2O = (S)-malate + CoA + H(+) [RHEA:18181]
